Lj0g3v0279669 targets
Lotus japonicus, PlantRegMap

Method: promoter motif matches that lie in conserved elements or pass the FunTFBS conservation filter

Targets with a functional binding site (FunTFBS) (29):
Lj1g3v3689910, Lj4g3v0620010, Lj1g3v5062530, Lj4g3v1202000, Lj0g3v0297089, Lj6g3v1444540, Lj4g3v1440960, Lj0g3v0070109, Lj0g3v0297099, Lj0g3v0153619, Lj0g3v0271499, Lj0g3v0100289, Lj0g3v0070099, Lj3g3v0594250, Lj4g3v2730370, Lj0g3v0017269, Lj4g3v0643860, Lj4g3v1440970, Lj5g3v0840980, Lj1g3v1798840, Lj0g3v0096209, Lj3g3v2548160, Lj5g3v1530130, Lj3g3v2532270, Lj5g3v2244610,
Lj5g3v0670860, Lj0g3v0059859, Lj5g3v0712210, Lj4g3v3056180

Targets with a motif in a conserved element (170):
Lj0g3v0352389, Lj0g3v0359359, Lj0g3v0295369, Lj0g3v0310799, Lj0g3v0323699, Lj1g3v3597100, Lj0g3v0362239, Lj0g3v0297309, Lj0g3v0301529, Lj6g3v2193630, Lj0g3v0307749, Lj0g3v0327359, Lj0g3v0337979, Lj6g3v0485150, Lj0g3v0338329, Lj5g3v2258600, Lj0g3v0350779, Lj0g3v0323509, Lj0g3v0360279, Lj0g3v0330939, Lj0g3v0328989, Lj0g3v0321889, Lj0g3v0335459, Lj0g3v0354739, Lj0g3v0308399,
Lj0g3v0294219, Lj0g3v0333449, Lj0g3v0316789, Lj0g3v0307069, Lj0g3v0330409, Lj2g3v1499280, Ljchlorog3v0000370, Lj0g3v0338799, Lj4g3v0911380, Lj0g3v0348469, Lj0g3v0335219, Lj0g3v0338379, Lj0g3v0301779, Lj0g3v0317139, Lj1g3v3716200, Lj0g3v0103139, Lj0g3v0357009, Lj0g3v0342069, Lj0g3v0257909, Lj0g3v0330379, Lj0g3v0294119, Lj2g3v1988920, Lj0g3v0295389, Lj0g3v0333499, Lj0g3v0338319,
Lj0g3v0304469, Lj0g3v0053909, Lj0g3v0326039, Lj0g3v0331289, Lj0g3v0316999, Lj0g3v0315439, Lj4g3v0742820, Lj0g3v0360669, Lj0g3v0257929, Lj4g3v1882010, Lj3g3v0015490, Lj0g3v0332459, Lj0g3v0326539, Lj1g3v5031300, Lj0g3v0334689, Lj3g3v2477620, Lj5g3v1626860, Lj2g3v0191790, Lj0g3v0295309, Lj0g3v0350249, Lj0g3v0294279, Lj0g3v0351159, Lj2g3v3318930, Lj0g3v0087019, Lj6g3v1946510,
Lj0g3v0301309, Lj0g3v0356789, Lj0g3v0290319, Lj0g3v0341549, Lj0g3v0082239, Lj1g3v3597090, Lj4g3v1720840, Lj0g3v0321999, Lj0g3v0257919.2, Lj2g3v1984370, Lj0g3v0348369, Lj0g3v0312219, Lj4g3v2524970, Lj0g3v0330389, Lj3g3v1680470, Lj0g3v0295169, Lj0g3v0298029, Lj0g3v0295419, Lj0g3v0295409, Lj2g3v1499260, Lj2g3v1227790, Lj0g3v0319269, Lj0g3v0342799, Lj0g3v0298139, Lj0g3v0315429,
Lj5g3v2027270, Lj0g3v0295729, Lj0g3v0333639, Lj0g3v0324269, Lj2g3v3106290, Lj3g3v3714380, Lj0g3v0296509, Lj0g3v0291759, Lj0g3v0305549, Lj6g3v1008230, Lj0g3v0246689, Lj0g3v0318609, Lj0g3v0328549, Lj0g3v0298669, Lj4g3v2263950, Lj0g3v0342589, Lj0g3v0343359, Lj3g3v0964210, Lj0g3v0194339, Lj0g3v0329369, Lj0g3v0333389, Lj0g3v0302309, Lj0g3v0291029, Lj3g3v3712320, Lj0g3v0359269,
Lj0g3v0303609, Lj0g3v0316919, Lj2g3v3209590, Lj4g3v3114090, Lj4g3v2120350, Lj0g3v0355599, Lj0g3v0294129, Lj3g3v0964220, Lj6g3v1984340, Lj0g3v0307239, Lj2g3v1984380, Lj0g3v0352159, Lj0g3v0332559, Lj2g3v1468120, Lj0g3v0292059, Lj0g3v0346969, Lj0g3v0299749, Lj0g3v0044309, Lj0g3v0309599, Lj2g3v1499270, Lj0g3v0318939, Lj0g3v0327589, Lj0g3v0353439, Lj0g3v0282489, Lj0g3v0317129,
Lj0g3v0331299, Lj0g3v0289879, Lj0g3v0313109, Lj0g3v0358739, Lj0g3v0291029.3, Lj0g3v0359729, Lj0g3v0296779, Lj0g3v0317059, Lj0g3v0299449, Lj0g3v0292599, Lj0g3v0103149, Lj4g3v1687550, Lj0g3v0363549, Lj0g3v0330909, Lj0g3v0313089, Lj2g3v2690180, Lj0g3v0341999, Lj0g3v0338309, Lj0g3v0045279, Lj4g3v1880630
